Linoleic acid metabolism - Daphnia carinata
KEGG pathway dcar00591
Organism: Daphnia carinata (Eukaryotes > Animals > other Arthropods > Crustaceans)
Genes are placed on KEGG's reference pathway by orthology. The organism may not use every step.
Only part of this genome's gene assignments is listed here.
Class: Metabolism > Lipid metabolism

[Reactions]
* Phosphatidylcholine => Linoleate. Phosphatidylcholine + H2O <=> 1-Acyl-sn-glycero-3-phosphocholine + Linoleate (R07064, EC 3.1.1.4). Catalysed by calcium-independent phospholipase A2: iPLA2-VIA (130694476).
